Vesicle trafficking > ER export trafficking
Eucalyptus grandis, MapMan bin assignment (PLAZA 5.0)

Identifier: 22.1
Parent bin: Vesicle trafficking
Child terms with annotated genes: Vesicle trafficking > ER export trafficking > Coat protein II (COPII) coatomer machinery (41); Vesicle trafficking > ER export trafficking > protein cargo receptor activities (18); Vesicle trafficking > ER export trafficking > vesicle tethering (12)

Vesicle trafficking > ER export trafficking > Coat protein II (COPII) coatomer machinery (41):
LOC104449392 Eucgr.A00339 LOC104452002 LOC104415226 Eucgr.A00344 Eucgr.A00325 Eucgr.L02065 Eucgr.A00332 LOC104449793 LOC104452134 LOC104426816 LOC104432958 LOC104441302 Eucgr.L02069 Eucgr.A00345 LOC104452029 LOC104441917 LOC104422580 Eucgr.A00323 LOC104418457 LOC104430277 LOC104456708 LOC104424675 LOC104441759 LOC104453711
LOC104441935 Eucgr.A00341 Eucgr.A00206 LOC104450140 LOC104454584 LOC104451348 Eucgr.L02066 Eucgr.A00338 Eucgr.A00336 Eucgr.A00343 Eucgr.A00342 LOC104414581 Eucgr.A00207 Eucgr.A00334 Eucgr.A00209 LOC104440894

Vesicle trafficking > ER export trafficking > protein cargo receptor activities (18):
LOC104441849, LOC104432474, LOC104448449, LOC104422773, LOC104453924, Eucgr.D02451, LOC104441466, LOC104450948, Eucgr.B01001, LOC104449114, LOC104419374, LOC104419962, Eucgr.F03682, LOC104433431, LOC104443734, LOC104445472, LOC104452710, LOC104419378

Vesicle trafficking > ER export trafficking > vesicle tethering (12):
- LOC104414724 (trafficking protein particle complex subunit 1)
- LOC104436102 (trafficking protein particle complex subunit 5)
- LOC104431411 (trafficking protein particle complex subunit 2)
- LOC104448348 (trafficking protein particle complex subunit 3)
- Eucgr.H03364
- LOC104415281 (trafficking protein particle complex subunit 4)
- Eucgr.L02626
- LOC104450210 (trafficking protein particle complex subunit 3)
- Eucgr.H04599
- LOC104425749 (trafficking protein particle complex subunit 1)
- Eucgr.B01762
- LOC104448345 (trafficking protein particle complex subunit 3)
